Organism: Solanum melongena
Source: EggplantCyc enzyme list, placed on PMN pathways by enzyme name (computationally predicted pathway/genome database)

Reactions in order:
1. hν [cytosol] + a reduced plastocyanin [in] + an oxidized ferredoxin [iron-sulfur] cluster [out] => an oxidized plastocyanin [in] + a reduced ferredoxin [iron-sulfur] cluster [out] (EC 1.97.1.12)
   enzyme: photosystem I, encoded by SME2.5_02108.1_G00002.1, SME2.5_02517.1_G00003.1, SME2.5_00130.1_G00007.1, SME2.5_03381.1_G00006.1, SME2.5_04111.1_G00001.1, SME2.5_04335.1_G00004.1, SME2.5_04335.1_G00005.1, SME2.5_05205.1_G00003.1, SME2.5_05223.1_G00007.1, SME2.5_00562.1_G00023.1, SME2.5_01194.1_G00005.1, SME2.5_00001.1_G00021.1, SME2.5_00001.1_G00022.1, SME2.5_01603.1_G00010.1, SME2.5_11175.1_G00003.1, SME2.5_11258.1_G00003.1
   follows step 3
2. 2 reduced ferredoxin [iron-sulfur] cluster [out] + 6 H+ [out] + a plastoquinone => 4 H+ + 2 oxidized ferredoxin [iron-sulfur] cluster [out] + a plastoquinol (EC 7.1.1.10)
   no enzyme is linked to this step in the database
3. a plastoquinol + 2 oxidized plastocyanin [in] + 2 H+ [out] => a plastoquinone + 4 H+ [in] + 2 reduced plastocyanin [in] (EC 7.1.1.6)
   enzyme: plastoquinol-plastocyanin reductase, encoded by SME2.5_02088.1_G00003.1, SME2.5_15420.1_G00001.1, SME2.5_04047.1_G00004.1, SME2.5_01718.1_G00004.1

Genes (20): SME2.5_02108.1_G00002.1, SME2.5_02517.1_G00003.1, SME2.5_00130.1_G00007.1, SME2.5_03381.1_G00006.1, SME2.5_04111.1_G00001.1, SME2.5_04335.1_G00004.1, SME2.5_04335.1_G00005.1, SME2.5_05205.1_G00003.1, SME2.5_05223.1_G00007.1, SME2.5_00562.1_G00023.1, SME2.5_01194.1_G00005.1, SME2.5_00001.1_G00021.1, SME2.5_00001.1_G00022.1, SME2.5_01603.1_G00010.1, SME2.5_11175.1_G00003.1, SME2.5_11258.1_G00003.1, SME2.5_02088.1_G00003.1, SME2.5_15420.1_G00001.1, SME2.5_04047.1_G00004.1, SME2.5_01718.1_G00004.1

The pathway described above is: cyclic electron flow

Identifier: PWY-8270
Pathway class: Electron Transfer Chains; Photosynthesis
Expected taxonomic range: Cyanobacteriota; Dictyochophyceae; Glaucocystophyceae; Chlorarachniophyceae; Raphidophyceae; Eustigmatophyceae; Dinophyceae; Chromerida; Bacillariophyta; Cryptophyta; Haptophyceae; Xanthophyceae; Chlorophyta; Euglenozoa; Rhodophyta; Phaeophyceae; Chrysophyceae; Bacteria; Viridiplantae

Summary (from the reference record of this pathway):
The aerobic photosynthesis pathway generates two main products: proton motive force (which is translated to ATP production by ATP synthase) and NADPH. When the ATP supply drops and the level of NADPH rises, plant chloroplasts and cyanobacteria can shift to an alternative pathway that bypasses photosystem II, called "cyclic electron flow". In this pathway the electrons generated by photosystem I are transferred to ferredoxin, just like they are in regular photosynthesis. However, instead of transferring those electrons to EC 1.18.1.2, which results in NADPH production, the ferredoxin transfers the electrons to the NDH-1 complex, which returns them to the plastoquinone pool. Plastoquinol delivers the elelctrons to EC 7.1.1.6 (known better as the cytochrome b6f complex), which generates proton motive force due to the Q-cycle and transfers the electrons to plastocyanin. Plastocyanin delivers the electron back to photosystem I, closing the cycle. The truncated cycle bypasses NADPH production, but generates ATP due to the proton motive force generated by EC 7.1.1.6.
